Organism: Oryza sativa Kitaake
Source: MapMan bin assignment (PLAZA 5.0)

Deadenylase component (2):
OsKitaake03g052300, OsKitaake10g094000

Scaffold component NOT1 (2):
OsKitaake10g187800 OsKitaake03g002600

Component NOT2 (3):
OsKitaake02g357600, OsKitaake03g329600, OsKitaake05g212600

Component NOT3/5 (1):
OsKitaake03g274600

Component NOT4 (4):
OsKitaake01g077200 OsKitaake11g000016 OsKitaake12g001800 OsKitaake12g001940

MapMan bin: RNA processing > RNA surveillance > mRNA deadenylation-dependent decay > mRNA deadenylation > CCR4-NOT complex
Identifier: 16.4.2.1.2
Parent bin: RNA processing > RNA surveillance > mRNA deadenylation-dependent decay > mRNA deadenylation
Child terms with annotated genes: RNA processing > RNA surveillance > mRNA deadenylation-dependent decay > mRNA deadenylation > CCR4-NOT complex > deadenylase component CCR4 (2); RNA processing > RNA surveillance > mRNA deadenylation-dependent decay > mRNA deadenylation > CCR4-NOT complex > scaffold component NOT1 (2); RNA processing > RNA surveillance > mRNA deadenylation-dependent decay > mRNA deadenylation > CCR4-NOT complex > component NOT2 (3); RNA processing > RNA surveillance > mRNA deadenylation-dependent decay > mRNA deadenylation > CCR4-NOT complex > component NOT3/5 (1); RNA processing > RNA surveillance > mRNA deadenylation-dependent decay > mRNA deadenylation > CCR4-NOT complex > component NOT4 (4)
